Pathway: Steroid degradation - Bacillus paranthracis
KEGG pathway bpan00984
Organism: Bacillus paranthracis (Prokaryotes > Bacteria > Bacilli > Bacillus)
Genes are placed on KEGG's reference pathway by orthology. The organism may not use every step.
Only part of this genome's gene assignments is listed here.
Class: Metabolism > Xenobiotics biodegradation and metabolism

## Reactions
  3-[(3aS,4S,5R,7aS)-5-Hydroxy-7a-methyl-1-oxooctahydro-1H-inden-4-yl]-3-oxopropanoyl-CoA => Acetyl-CoA + (3aS,4S,5R,7aS)-5-Hydroxy-7a-methyl-1-oxooctahydro-1H-indene-4-carboxyl-CoA. 3-[(3aS,4S,5R,7aS)-5-Hydroxy-7a-methyl-1-oxooctahydro-1H-inden-4-yl]-3-oxopropanoyl-CoA + CoA <=> (3aS,4S,5R,7aS)-5-Hydroxy-7a-methyl-1-oxooctahydro-1H-indene-4-carboxyl-CoA + Acetyl-CoA (R13479, EC 2.3.1.16). Catalysed by acetyl-CoA acyltransferase: NLJ82_24590.
  9-Carboxy-6-methyl-3,7-dioxononanoyl-CoA => Acetyl-CoA + 7-Carboxy-4-methyl-5-oxoheptanoyl-CoA. 9-Carboxy-6-methyl-3,7-dioxononanoyl-CoA + CoA <=> 7-Carboxy-4-methyl-5-oxoheptanoyl-CoA + Acetyl-CoA (R13483, EC 2.3.1.16). Catalysed by acetyl-CoA acyltransferase: NLJ82_24590.
  3,24-Dioxocholest-4-en-26-oyl-CoA => Propanoyl-CoA + 3-Oxochol-4-en-24-oyl-CoA. 3,24-Dioxocholest-4-en-26-oyl-CoA + CoA <=> 3-Oxochol-4-en-24-oyl-CoA + Propanoyl-CoA (R13467, EC 2.3.1.16). Catalysed by acetyl-CoA acyltransferase: NLJ82_24590.
  3,22-Dioxochol-4-en-24-oyl-CoA => Acetyl-CoA + 3-Oxopregnene-20-carboxyl-CoA. 3,22-Dioxochol-4-en-24-oyl-CoA + CoA <=> 3-Oxopregnene-20-carboxyl-CoA + Acetyl-CoA (R13471, EC 2.3.1.16). Catalysed by acetyl-CoA acyltransferase: NLJ82_24590.
